UDP-alpha-D-xylose biosynthesis in Butyrivibrio fibrisolvens

Class: Nucleotide-sugar biosynthesis. Proteins placed by automatic annotation (unreviewed entries).

Other members. Genes: CPT75_03835 (A0A317G1H9)
